# Carbon fixation in photosynthetic organisms - Parvularcula bermudensis
KEGG pathway pbr00710
Organism: Parvularcula bermudensis (Prokaryotes > Bacteria > Alphaproteobacteria > Parvularcula)
Projected from a reference pathway through KEGG orthologs, so not all of it need apply to this organism.
Only part of this genome's gene assignments is listed here.
Class: Metabolism > Energy metabolism

CAM (Crassulacean acid metabolism), light (module M00169, complete in this genome):
1. (S)-Malate <=> Pyruvate + CO2. (S)-Malate + NADP+ <=> Pyruvate + CO2 + NADPH + H+ (R00216, EC 1.1.1.40). Catalysed by malate dehydrogenase (oxaloacetate-decarboxylating)(NADP+): PB2503_04852.
2. Pyruvate => Phosphoenolpyruvate. ATP + Pyruvate + Orthophosphate <=> AMP + Phosphoenolpyruvate + Diphosphate (R00206, EC 2.7.9.1). Catalysed by pyruvate, orthophosphate dikinase: PB2503_02582.

Reductive pentose phosphate cycle (Calvin cycle) (module M00165, partly present):
1. CO2 + D-Ribulose 1,5-bisphosphate => 3-Phospho-D-glycerate. Reaction R00024.
2. 3-Phospho-D-glycerate => 3-Phospho-D-glyceroyl phosphate. ATP + 3-Phospho-D-glycerate <=> ADP + 3-Phospho-D-glyceroyl phosphate (R01512, EC 2.7.2.3). Catalysed by phosphoglycerate kinase: PB2503_02732.
3. 3-Phospho-D-glyceroyl phosphate => D-Glyceraldehyde 3-phosphate. D-Glyceraldehyde 3-phosphate + Orthophosphate + NAD+ <=> 3-Phospho-D-glyceroyl phosphate + NADH + H+ (R01061, EC 1.2.1.12). Catalysed by glyceraldehyde 3-phosphate dehydrogenase (phosphorylating): PB2503_02737.
4. D-Glyceraldehyde 3-phosphate <=> Glycerone phosphate (R01015, EC 5.3.1.1). Catalysed by triosephosphate isomerase (TIM): PB2503_13224.
5. D-Glyceraldehyde 3-phosphate + Glycerone phosphate => D-Fructose 1,6-bisphosphate. D-Fructose 1,6-bisphosphate <=> Glycerone phosphate + D-Glyceraldehyde 3-phosphate (R01068, EC 4.1.2.13). Catalysed by fructose-bisphosphate aldolase, class I: PB2503_02727.
6. D-Fructose 1,6-bisphosphate => D-Fructose 6-phosphate. D-Fructose 1,6-bisphosphate + H2O <=> D-Fructose 6-phosphate + Orthophosphate (R00762, EC 3.1.3.11). Catalysed by fructose-1,6-bisphosphatase II / sedoheptulose-1,7-bisphosphatase: PB2503_10214.
7. D-Fructose 6-phosphate + D-Glyceraldehyde 3-phosphate <=> D-Erythrose 4-phosphate + D-Xylulose 5-phosphate (R01067, EC 2.2.1.1). Catalysed by transketolase: PB2503_02742.
8. D-Erythrose 4-phosphate + Glycerone phosphate => Sedoheptulose 1,7-bisphosphate. Sedoheptulose 1,7-bisphosphate <=> Glycerone phosphate + D-Erythrose 4-phosphate (R01829, EC 4.1.2.13). Catalysed by fructose-bisphosphate aldolase, class I: PB2503_02727.
9. From the product of step 7: D-Erythrose 4-phosphate + D-Fructose 6-phosphate => Sedoheptulose 7-phosphate + D-Glyceraldehyde 3-phosphate. Sedoheptulose 7-phosphate + D-Glyceraldehyde 3-phosphate <=> D-Erythrose 4-phosphate + D-Fructose 6-phosphate (R08575, EC 2.2.1.2). Catalysed by transaldolase: PB2503_08659.
10. From the product of step 8: Sedoheptulose 1,7-bisphosphate => Sedoheptulose 7-phosphate. Sedoheptulose 1,7-bisphosphate + H2O <=> Sedoheptulose 7-phosphate + Orthophosphate (R01845, EC 3.1.3.11, 3.1.3.37). Catalysed by fructose-1,6-bisphosphatase II / sedoheptulose-1,7-bisphosphatase: PB2503_10214.
11. Sedoheptulose 7-phosphate + D-Glyceraldehyde 3-phosphate <=> D-Ribose 5-phosphate + D-Xylulose 5-phosphate (R01641, EC 2.2.1.1). Catalysed by transketolase: PB2503_02742.
12. D-Ribose 5-phosphate <=> D-Ribulose 5-phosphate (R01056, EC 5.3.1.6). Catalysed by ribose 5-phosphate isomerase A: PB2503_08534.
13. From the product of step 11: D-Xylulose 5-phosphate => D-Ribulose 5-phosphate. D-Ribulose 5-phosphate <=> D-Xylulose 5-phosphate (R01529, EC 5.1.3.1). Catalysed by ribulose-phosphate 3-epimerase: PB2503_02907.
14. D-Ribulose 5-phosphate => D-Ribulose 1,5-bisphosphate. Reaction R01523.

Further reactions:
* Oxaloacetate => (S)-Malate. (S)-Malate + NAD+ <=> Oxaloacetate + NADH + H+ (R00342, EC 1.1.1.37). Catalysed by malate dehydrogenase: PB2503_01232.

Modules complete in this genome:
* CAM (Crassulacean acid metabolism), light (M00169)
